Organism: Tripterygium wilfordii
Source: MapMan bin assignment (PLAZA 5.0)

Genes assigned to this bin (1):
- TWI38G1299

MapMan bin: Vesicle trafficking > post-Golgi trafficking > clathrin coated vesicle (CCV) machinery > AP-5 cargo adaptor complex > large subunit zeta (AP5Z)
Identifier: 22.3.1.6.1
Parent bin: Vesicle trafficking > post-Golgi trafficking > clathrin coated vesicle (CCV) machinery > AP-5 cargo adaptor complex
